A KEGG organism pathway
Organism: Rubripirellula lacrimiformis (Prokaryotes > Bacteria > Planctomycetota > Rubripirellula)
Projected from a reference pathway through KEGG orthologs, so not all of it need apply to this organism.
Only part of this genome's gene assignments is listed here.

## Reaction sequence 1
Step 1: Nitrate => Nitrite. Nitrite + Acceptor + H2O <=> Nitrate + Reduced acceptor (R00798, EC 1.7.99.-). Catalysed by nitrate reductase (cytochrome): napA (K227x_38040). Alternatively: 2 Ferrocytochrome + Nitrate <=> 2 Ferricytochrome + Nitrite + H2O (R03071, EC 1.9.6.1). Catalysed by nitrate reductase (cytochrome): napA.
Step 2: Nitrite => Ammonia. Ammonia + 2 H2O + 6 Ferricytochrome c <=> Nitrite + 6 Ferrocytochrome c + 6 H+ (R05712, EC 1.7.2.2). Catalysed by nitrite reductase (cytochrome c-552): nrfA (K227x_37970); cytochrome c nitrite reductase small subunit: nrfH (K227x_37980).

## Further reactions
  Nitrite => Ammonia. Ammonia + 2 H2O + 6 Oxidized ferredoxin <=> Nitrite + 6 Reduced ferredoxin + 6 H+ (R00790, EC 1.7.7.1). Catalysed by ferredoxin-nitrite reductase: sir (K227x_64510).
  Ammonia => L-Glutamine. ATP + L-Glutamate + Ammonia <=> ADP + Orthophosphate + L-Glutamine (R00253, EC 6.3.1.2). Catalysed by glutamine synthetase: glnII (K227x_52380).
  L-Glutamate <=> Ammonia. L-Glutamate + NAD+ + H2O <=> 2-Oxoglutarate + Ammonia + NADH + H+ (R00243, EC 1.4.1.3). Catalysed by glutamate dehydrogenase (NAD(P)+): gdhA_3 (K227x_63420).
  L-Glutamate <=> Ammonia. L-Glutamate + NADP+ + H2O <=> 2-Oxoglutarate + Ammonia + NADPH + H+ (R00248, EC 1.4.1.13, 1.4.1.3, 1.4.1.4). Catalysed by glutamate dehydrogenase (NAD(P)+): gdhA_3; glutamate dehydrogenase (NADP+): gdhA_1 (K227x_45770), gdhA_2 (K227x_57960); glutamate synthase (NADPH) large chain: gltB_2 (K227x_15660); glutamate synthase (NADPH) small chain: gltB_1 (K227x_15650).
  L-Glutamine => L-Glutamate. 2 L-Glutamate + NADP+ <=> L-Glutamine + 2-Oxoglutarate + NADPH + H+ (R00114, EC 1.4.1.13). Catalysed by glutamate synthase (NADPH) large chain: gltB_2; glutamate synthase (NADPH) small chain: gltB_1.
  CO2 => HCO3-. HCO3- + H+ <=> CO2 + H2O (R10092, EC 4.2.1.1). Catalysed by carbonic anhydrase: can (K227x_30330), cynT (K227x_30800); carbonic anhydrase: cah (K227x_14790).

## Other genes on the map
  cmpC_2 (K227x_64570): nitrate/nitrite transport system substrate-binding protein [K15576]
  cmpB (K227x_64560): nitrate/nitrite transport system permease protein [K15577]
  cmpD (K227x_64540): nitrate/nitrite transport system ATP-binding protein [K15579]
  cmpC_1 (K227x_64550): nitrate/nitrite transport system ATP-binding protein [K15579]

This pathway is Nitrogen metabolism - Rubripirellula lacrimiformis.
KEGG pathway rlc00910
Class: Metabolism > Energy metabolism
